Pathway: Purine metabolism - Aptenodytes forsteri (emperor penguin)
KEGG pathway afor00230
Organism: Aptenodytes forsteri (emperor penguin) (Eukaryotes > Animals > Birds > other Neoaves)
Derived from the reference map by orthology, which does not show that the pathway is active here.
Class: Metabolism > Nucleotide metabolism

Adenine ribonucleotide degradation, AMP => Urate (module M00958, complete in this genome)
1) AMP => IMP. AMP + H2O <=> IMP + Ammonia (R00181, EC 3.5.4.6). Catalysed by AMP deaminase: AMPD1 (103893553), AMPD3 (103906769), AMPD2 (103908279).
2) IMP => Inosine. IMP + H2O <=> Inosine + Orthophosphate (R01126, EC 3.1.3.5). Catalysed by 5'-nucleotidase: NT5C1A (103903625), NT5C2 (103897710), NT5M (103904902), NT5C (103899255), 103893232, 103906704, 103908352; 5'-nucleotidase: NT5E (103901765).
3) From the substrate of step 1: AMP => Adenosine. AMP + H2O <=> Adenosine + Orthophosphate (R00183, EC 3.1.3.5). Catalysed by 5'-nucleotidase: NT5C1A, NT5C2, NT5M, NT5C, 103893232, 103906704, 103908352; 5'-nucleotidase: NT5E.
4) Adenosine => Inosine. Adenosine + H2O <=> Inosine + Ammonia (R01560, EC 3.5.4.4). Catalysed by adenosine deaminase: ADA (103901350); purine-nucleoside/S-methyl-5'-thioadenosine phosphorylase / adenosine deaminase: LACC1 (103897181); adenosine deaminase CECR1: ADA2 (103898650).
5) Inosine <=> Hypoxanthine. Inosine + Orthophosphate <=> Hypoxanthine + alpha-D-Ribose 1-phosphate (R01863, EC 2.4.2.1). Catalysed by purine-nucleoside phosphorylase: PNP (103908465); purine-nucleoside/S-methyl-5'-thioadenosine phosphorylase / adenosine deaminase: LACC1.
6) Hypoxanthine => Xanthine. Hypoxanthine + NAD+ + H2O <=> Xanthine + NADH + H+ (R01768, EC 1.17.1.4). Catalysed by xanthine dehydrogenase/oxidase: XDH (103904176). Alternatively: Hypoxanthine + Oxygen + H2O <=> Xanthine + Hydrogen peroxide (R01769, EC 1.17.3.2). Catalysed by xanthine dehydrogenase/oxidase: XDH.
7) Xanthine => Urate. Xanthine + NAD+ + H2O <=> Urate + NADH + H+ (R02103, EC 1.17.1.4). Catalysed by xanthine dehydrogenase/oxidase: XDH. Alternatively: Xanthine + H2O + Oxygen <=> Urate + Hydrogen peroxide (R02107, EC 1.17.3.2). Catalysed by xanthine dehydrogenase/oxidase: XDH.

Adenine ribonucleotide biosynthesis, IMP => ADP,ATP (module M00049, complete in this genome)
1) IMP => N6-(1,2-Dicarboxyethyl)-AMP. GTP + IMP + L-Aspartate <=> GDP + Orthophosphate + N6-(1,2-Dicarboxyethyl)-AMP (R01135, EC 6.3.4.4). Catalysed by adenylosuccinate synthase: ADSS2 (103896478), ADSS1 (103900335).
2) N6-(1,2-Dicarboxyethyl)-AMP => AMP. N6-(1,2-Dicarboxyethyl)-AMP <=> Fumarate + AMP (R01083, EC 4.3.2.2). Catalysed by adenylosuccinate lyase: ADSL (103907879).
3) AMP <=> ADP. ATP + AMP <=> 2 ADP (R00127, EC 2.7.4.3). Catalysed by adenylate kinase: AK4 (103898463), AK2 (103903563), AK5 (103905559), AK8 (103905386), AK7 (103900309); adenylate kinase: AK6 (103900356); adenylate/nucleoside-diphosphate kinase: AK9 (103907064). Alternatively: Nucleoside triphosphate + AMP <=> NDP + ADP (R00333, EC 2.7.4.10). Catalysed by nucleoside-triphosphate--adenylate kinase: AK3 (103894801).
4) ADP <=> ATP. ATP + NDP <=> ADP + Nucleoside triphosphate (R00331, EC 2.7.4.6). Catalysed by nucleoside-diphosphate kinase: NME3 (103898119), 103898273, 103899247, 103899278, NME7 (103907588), NME6 (103895286); adenylate/nucleoside-diphosphate kinase: AK9.

Guanine ribonucleotide biosynthesis, IMP => GDP,GTP (module M00050, complete in this genome)
1) IMP => Xanthosine 5'-phosphate. IMP + NAD+ + H2O <=> Xanthosine 5'-phosphate + NADH + H+ (R01130, EC 1.1.1.205). Catalysed by IMP dehydrogenase: IMPDH2 (103903336).
2) Xanthosine 5'-phosphate => GMP. ATP + Xanthosine 5'-phosphate + Ammonia <=> AMP + Diphosphate + GMP (R01230, EC 6.3.5.2). Catalysed by GMP synthase (glutamine-hydrolysing): GMPS (103899108). Alternatively: ATP + Xanthosine 5'-phosphate + L-Glutamine + H2O <=> AMP + Diphosphate + GMP + L-Glutamate (R01231, EC 6.3.5.2). Catalysed by GMP synthase (glutamine-hydrolysing): GMPS.
3) GMP <=> GDP. ATP + GMP <=> ADP + GDP (R00332, EC 2.7.4.8). Catalysed by guanylate kinase: GUK1 (103896171).
4) GDP <=> GTP. ATP + GDP <=> ADP + GTP (R00330, EC 2.7.4.6). Catalysed by nucleoside-diphosphate kinase: NME3, 103898273, 103899247, 103899278, NME7, NME6; adenylate/nucleoside-diphosphate kinase: AK9.

Guanine ribonucleotide degradation, GMP => Urate (module M00959, complete in this genome)
1) GMP => Guanosine. GMP + H2O <=> Guanosine + Orthophosphate (R01227, EC 3.1.3.5). Catalysed by 5'-nucleotidase: NT5C1A, NT5C2, NT5M, NT5C, 103893232, 103906704, 103908352; 5'-nucleotidase: NT5E.
2) Guanosine <=> Guanine. Guanosine + Orthophosphate <=> Guanine + alpha-D-Ribose 1-phosphate (R02147, EC 2.4.2.1). Catalysed by purine-nucleoside phosphorylase: PNP; purine-nucleoside/S-methyl-5'-thioadenosine phosphorylase / adenosine deaminase: LACC1.
3) Guanine => Xanthine. Guanine + H2O <=> Xanthine + Ammonia (R01676, EC 3.5.4.3). Catalysed by guanine deaminase: GDA (103903956).
4) Xanthine => Urate. Reaction R02103 (XDH), as in step 7 of module M00958. Alternatively: Reaction R02107 (XDH), as in step 7 of module M00958.

Deoxyribonucleotide biosynthesis, ADP/GDP/CDP/UDP => dATP/dGTP/dCTP/dUTP (module M00053, complete in this genome)
1) ADP => dADP. dADP + Thioredoxin disulfide + H2O <=> Thioredoxin + ADP (R02017, EC 1.17.4.1). Catalysed by ribonucleoside-diphosphate reductase subunit M1: RRM1 (103908490); ribonucleoside-diphosphate reductase subunit M2: RRM2 (103895882), RRM2B (103897160).
2) dADP <=> dATP. ATP + dADP <=> ADP + dATP (R01137, EC 2.7.4.6). Catalysed by nucleoside-diphosphate kinase: NME3, 103898273, 103899247, 103899278, NME7, NME6; adenylate/nucleoside-diphosphate kinase: AK9.
3) New starting compound: GDP => dGDP. dGDP + Thioredoxin disulfide + H2O <=> GDP + Thioredoxin (R02019, EC 1.17.4.1). Catalysed by ribonucleoside-diphosphate reductase subunit M1: RRM1; ribonucleoside-diphosphate reductase subunit M2: RRM2, RRM2B.
4) dGDP <=> dGTP. ATP + dGDP <=> ADP + dGTP (R01857, EC 2.7.4.6). Catalysed by nucleoside-diphosphate kinase: NME3, 103898273, 103899247, 103899278, NME7, NME6; adenylate/nucleoside-diphosphate kinase: AK9.
5) New starting compound: CDP => dCDP. dCDP + Thioredoxin disulfide + H2O <=> Thioredoxin + CDP (R02024, EC 1.17.4.1). Catalysed by ribonucleoside-diphosphate reductase subunit M1: RRM1; ribonucleoside-diphosphate reductase subunit M2: RRM2, RRM2B.
6) dCDP => dCTP. ATP + dCDP <=> ADP + dCTP (R02326, EC 2.7.4.6). Catalysed by nucleoside-diphosphate kinase: NME3, 103898273, 103899247, 103899278, NME7, NME6; adenylate/nucleoside-diphosphate kinase: AK9.
7) New starting compound: UDP => dUDP. dUDP + Thioredoxin disulfide + H2O <=> Thioredoxin + UDP (R02018, EC 1.17.4.1). Catalysed by ribonucleoside-diphosphate reductase subunit M1: RRM1; ribonucleoside-diphosphate reductase subunit M2: RRM2, RRM2B.
8) dUDP => dUTP. ATP + dUDP <=> ADP + dUTP (R02331, EC 2.7.4.6). Catalysed by nucleoside-diphosphate kinase: NME3, 103898273, 103899247, 103899278, NME7, NME6; adenylate/nucleoside-diphosphate kinase: AK9.

De novo purine biosynthesis, PRPP + glutamine => IMP (module M00048, partly present)
1) 5-Phospho-alpha-D-ribose 1-diphosphate + L-Glutamine => 5-Phosphoribosylamine. 5-Phosphoribosylamine + Diphosphate + L-Glutamate <=> L-Glutamine + 5-Phospho-alpha-D-ribose 1-diphosphate + H2O (R01072, EC 2.4.2.14). Catalysed by amidophosphoribosyltransferase: PPAT (103897434).
2) 5-Phosphoribosylamine => 5'-Phosphoribosylglycinamide. ATP + 5-Phosphoribosylamine + Glycine <=> ADP + Orthophosphate + 5'-Phosphoribosylglycinamide (R04144, EC 6.3.4.13). Catalysed by phosphoribosylamine--glycine ligase / phosphoribosylglycinamide formyltransferase / phosphoribosylformylglycinamidine cyclo-ligase: GART (103901972), 103902070.
3) 5'-Phosphoribosylglycinamide => 5'-Phosphoribosyl-N-formylglycinamide. 10-Formyltetrahydrofolate + 5'-Phosphoribosylglycinamide <=> Tetrahydrofolate + 5'-Phosphoribosyl-N-formylglycinamide (R04325, EC 2.1.2.2). Catalysed by phosphoribosylamine--glycine ligase / phosphoribosylglycinamide formyltransferase / phosphoribosylformylglycinamidine cyclo-ligase: GART, 103902070.
4) 5'-Phosphoribosyl-N-formylglycinamide => 2-(Formamido)-N1-(5'-phosphoribosyl)acetamidine. Reaction R04463. No gene is listed for this step.
5) 2-(Formamido)-N1-(5'-phosphoribosyl)acetamidine => Aminoimidazole ribotide. ATP + 2-(Formamido)-N1-(5'-phosphoribosyl)acetamidine <=> ADP + Orthophosphate + Aminoimidazole ribotide (R04208, EC 6.3.3.1). Catalysed by phosphoribosylamine--glycine ligase / phosphoribosylglycinamide formyltransferase / phosphoribosylformylglycinamidine cyclo-ligase: GART, 103902070.
6) Aminoimidazole ribotide => 5-Carboxyamino-1-(5-phospho-D-ribosyl)imidazole. Reaction R07404. No gene is listed for this step.
7) 5-Carboxyamino-1-(5-phospho-D-ribosyl)imidazole <=> 1-(5-Phospho-D-ribosyl)-5-amino-4-imidazolecarboxylate. Reaction R07405. No gene is listed for this step.
- Alternative to steps 6-7: Aminoimidazole ribotide <=> 1-(5-Phospho-D-ribosyl)-5-amino-4-imidazolecarboxylate. 1-(5-Phospho-D-ribosyl)-5-amino-4-imidazolecarboxylate <=> Aminoimidazole ribotide + CO2 (R04209, EC 4.1.1.21). Catalysed by phosphoribosylaminoimidazole carboxylase / phosphoribosylaminoimidazole-succinocarboxamide synthase: 103897396, PAICS (103897432).
8) 1-(5-Phospho-D-ribosyl)-5-amino-4-imidazolecarboxylate <=> 1-(5'-Phosphoribosyl)-5-amino-4-(N-succinocarboxamide)-imidazole. ATP + 1-(5-Phospho-D-ribosyl)-5-amino-4-imidazolecarboxylate + L-Aspartate <=> ADP + Orthophosphate + 1-(5'-Phosphoribosyl)-5-amino-4-(N-succinocarboxamide)-imidazole (R04591, EC 6.3.2.6). Catalysed by phosphoribosylaminoimidazole carboxylase / phosphoribosylaminoimidazole-succinocarboxamide synthase: 103897396, PAICS.
9) 1-(5'-Phosphoribosyl)-5-amino-4-(N-succinocarboxamide)-imidazole <=> 1-(5'-Phosphoribosyl)-5-amino-4-imidazolecarboxamide. 1-(5'-Phosphoribosyl)-5-amino-4-(N-succinocarboxamide)-imidazole <=> Fumarate + 1-(5'-Phosphoribosyl)-5-amino-4-imidazolecarboxamide (R04559, EC 4.3.2.2). Catalysed by adenylosuccinate lyase: ADSL.
10) 1-(5'-Phosphoribosyl)-5-amino-4-imidazolecarboxamide => 1-(5'-Phosphoribosyl)-5-formamido-4-imidazolecarboxamide. 10-Formyltetrahydrofolate + 1-(5'-Phosphoribosyl)-5-amino-4-imidazolecarboxamide <=> Tetrahydrofolate + 1-(5'-Phosphoribosyl)-5-formamido-4-imidazolecarboxamide (R04560, EC 2.1.2.3). Catalysed by phosphoribosylaminoimidazolecarboxamide formyltransferase / IMP cyclohydrolase: ATIC (103903852).
11) 1-(5'-Phosphoribosyl)-5-formamido-4-imidazolecarboxamide <=> IMP. IMP + H2O <=> 1-(5'-Phosphoribosyl)-5-formamido-4-imidazolecarboxamide (R01127, EC 3.5.4.10). Catalysed by phosphoribosylaminoimidazolecarboxamide formyltransferase / IMP cyclohydrolase: ATIC.

Further reactions
- Urate => 5-Hydroxyisourate. Urate + Oxygen + H2O <=> 5-Hydroxyisourate + Hydrogen peroxide (R02106, EC 1.7.3.3). Catalysed by urate oxidase: 103894871.
- 5-Hydroxyisourate => 5-Hydroxy-2-oxo-4-ureido-2,5-dihydro-1H-imidazole-5-carboxylate. 5-Hydroxyisourate + H2O <=> 5-Hydroxy-2-oxo-4-ureido-2,5-dihydro-1H-imidazole-5-carboxylate (R06601, EC 3.5.2.17). Catalysed by 5-hydroxyisourate hydrolase: 103907314.
- D-Ribose 5-phosphate => 5-Phospho-alpha-D-ribose 1-diphosphate. ATP + D-Ribose 5-phosphate <=> AMP + 5-Phospho-alpha-D-ribose 1-diphosphate (R01049, EC 2.7.6.1). Catalysed by ribose-phosphate pyrophosphokinase: 103904777, PRPS2 (103898289).
- 1-(5'-Phosphoribosyl)-5-amino-4-imidazolecarboxamide <=> 5-Amino-4-imidazolecarboxyamide. 1-(5'-Phosphoribosyl)-5-amino-4-imidazolecarboxamide + Diphosphate <=> 5-Amino-4-imidazolecarboxyamide + 5-Phospho-alpha-D-ribose 1-diphosphate (R04378, EC 2.4.2.7). Catalysed by adenine phosphoribosyltransferase: APRT (103893837).
- Hypoxanthine => IMP. IMP + Diphosphate <=> Hypoxanthine + 5-Phospho-alpha-D-ribose 1-diphosphate (R01132, EC 2.4.2.8). Catalysed by hypoxanthine phosphoribosyltransferase: 103897317, HPRT1 (103905853).
- Adenine <=> Deoxyadenosine. Deoxyadenosine + Orthophosphate <=> Adenine + 2-Deoxy-D-ribose 1-phosphate (R02557, EC 2.4.2.1). Catalysed by purine-nucleoside phosphorylase: PNP.
- Deoxyadenosine => dAMP. ATP + Deoxyadenosine <=> ADP + dAMP (R02089, EC 2.7.1.76). Catalysed by deoxycitidine/deoxyadenosine/deoxyguanosine kinase: 103904400, DCK (103906883).
- dAMP <=> dADP. ATP + dAMP <=> ADP + dADP (R01547, EC 2.7.4.3). Catalysed by adenylate kinase: AK4, AK2, AK5, AK8, AK7; adenylate kinase: AK6; adenylate/nucleoside-diphosphate kinase: AK9.
- dAMP <=> Deoxyadenosine. dAMP + H2O <=> Deoxyadenosine + Orthophosphate (R02088, EC 3.1.3.5, 3.1.3.89). Catalysed by 5'-nucleotidase: NT5C1A, NT5C2, NT5M, NT5C, 103893232, 103906704, 103908352; 5'-deoxynucleotidase: HDDC2 (103907021); 5'-nucleotidase: NT5E.
- Deoxyadenosine => Deoxyinosine. Deoxyadenosine + H2O <=> Deoxyinosine + Ammonia (R02556, EC 3.5.4.4). Catalysed by adenosine deaminase: ADA; adenosine deaminase CECR1: ADA2.
- Deoxyinosine <=> Hypoxanthine. Deoxyinosine + Orthophosphate <=> Hypoxanthine + 2-Deoxy-D-ribose 1-phosphate (R02748, EC 2.4.2.1). Catalysed by purine-nucleoside phosphorylase: PNP.
- Adenine => 8-Hydroxyadenine. Adenine + NAD+ + H2O <=> 8-Hydroxyadenine + NADH + H+ (R12987, EC 1.17.1.4). Catalysed by xanthine dehydrogenase/oxidase: XDH.
- 8-Hydroxyadenine => 2,8-Dihydroxyadenine. 8-Hydroxyadenine + NAD+ + H2O <=> 2,8-Dihydroxyadenine + NADH + H+ (R12988, EC 1.17.1.4). Catalysed by xanthine dehydrogenase/oxidase: XDH.
- 8-Hydroxyadenine => 2,8-Dihydroxyadenine. 8-Hydroxyadenine + H2O + Oxygen <=> 2,8-Dihydroxyadenine + Hydrogen peroxide (R12990, EC 1.17.3.2). Catalysed by xanthine dehydrogenase/oxidase: XDH.
- Adenine => 8-Hydroxyadenine. Adenine + H2O + Oxygen <=> 8-Hydroxyadenine + Hydrogen peroxide (R12989, EC 1.17.3.2). Catalysed by xanthine dehydrogenase/oxidase: XDH.
- AMP <=> Adenine. AMP + Diphosphate <=> Adenine + 5-Phospho-alpha-D-ribose 1-diphosphate (R00190, EC 2.4.2.7). Catalysed by adenine phosphoribosyltransferase: APRT.
- Adenosine <=> AMP. ATP + Adenosine <=> ADP + AMP (R00185, EC 2.7.1.20). Catalysed by adenosine kinase: ADK (103897590).
- Adenosine <=> Adenine. Adenosine + Orthophosphate <=> Adenine + alpha-D-Ribose 1-phosphate (R01561, EC 2.4.2.1). Catalysed by purine-nucleoside phosphorylase: PNP; purine-nucleoside/S-methyl-5'-thioadenosine phosphorylase / adenosine deaminase: LACC1.
- Xanthine => Xanthosine 5'-phosphate. Xanthosine 5'-phosphate + Diphosphate <=> Xanthine + 5-Phospho-alpha-D-ribose 1-diphosphate (R02142, EC 2.4.2.8). Catalysed by hypoxanthine phosphoribosyltransferase: 103897317, HPRT1.
- Xanthosine 5'-phosphate => Xanthosine. Xanthosine 5'-phosphate + H2O <=> Xanthosine + Orthophosphate (R02719, EC 3.1.3.5). Catalysed by 5'-nucleotidase: NT5C1A, NT5C2, NT5M, NT5C, 103893232, 103906704, 103908352; 5'-nucleotidase: NT5E.
- Xanthosine <=> Xanthine. Xanthosine + Orthophosphate <=> Xanthine + alpha-D-Ribose 1-phosphate (R02297, EC 2.4.2.1). Catalysed by purine-nucleoside phosphorylase: PNP.
- ADP => AMP. ADP + H2O <=> AMP + Orthophosphate (R00122, EC 3.6.1.5). Catalysed by apyrase: ENTPD8 (103902394), 103902413, 103902414, ENTPD3 (103902503), ENTPD1 (103897679).
- P1,P4-Bis(5'-adenosyl)tetraphosphate => ATP. P1,P4-Bis(5'-adenosyl)tetraphosphate + H2O <=> ATP + AMP (R00184, EC 3.6.1.17). Catalysed by bis(5'-nucleosidyl)-tetraphosphatase: NUDT2 (103906351).
- ATP => ADP. ATP + H2O <=> ADP + Orthophosphate (R00086, EC 3.6.1.15, 3.6.1.5, 3.6.1.-). Catalysed by adenosinetriphosphatase: ENTPD2 (103908285); apyrase: ENTPD8, 103902413, 103902414, ENTPD3, ENTPD1; nucleoside-triphosphatase: NTPCR (103901022).
- ATP => AMP. ATP + H2O <=> AMP + Diphosphate (R00087, EC 3.6.1.9). Catalysed by ectonucleotide pyrophosphatase/phosphodiesterase family member 1/3: ENPP3 (103900814), ENPP1 (103900755).
- ATP => 3',5'-Cyclic AMP. ATP <=> 3',5'-Cyclic AMP + Diphosphate (R00089, EC 4.6.1.1). Catalysed by adenylate cyclase 1: ADCY1 (103904001); adenylate cyclase 2: ADCY2 (103898441); adenylate cyclase 3: ADCY3 (103902407); adenylate cyclase 5: ADCY5 (103895406); adenylate cyclase 6: ADCY6 (103903427); adenylate cyclase 7: ADCY7 (103896863); adenylate cyclase 8: ADCY8 (103894564); adenylate cyclase 9: ADCY9 (103897456).
- 3',5'-Cyclic AMP => AMP. 3',5'-Cyclic AMP + H2O <=> AMP (R00191, EC 3.1.4.17, 3.1.4.53). Catalysed by cAMP-specific phosphodiesterase 4: 103893427, 103899356, PDE4B (103898464); cGMP-inhibited 3',5'-cyclic phosphodiesterase B: PDE3B (103906839); dual 3',5'-cyclic-AMP and -GMP phosphodiesterase 11: PDE11A (103898412); calcium/calmodulin-dependent 3',5'-cyclic nucleotide phosphodiesterase: PDE1C (103894152), PDE1A (103907390); cGMP-dependent 3',5'-cyclic phosphodiesterase: 103896987; high affinity cAMP-specific 3',5'-cyclic phosphodiesterase 7: PDE7A (103904035), PDE7B (103900738); high affinity cAMP-specific and IBMX-insensitive 3',5'-cyclic phosphodiesterase 8: PDE8A (103896639), PDE8B (103899776); cAMP and cAMP-inhibited cGMP 3',5'-cyclic phosphodiesterase 10: PDE10A (103898228); cGMP-inhibited 3',5'-cyclic phosphodiesterase A: PDE3A (103898676).
- GMP => IMP. IMP + Ammonia + NADP+ <=> GMP + NADPH + H+ (R01134, EC 1.7.1.7). Catalysed by GMP reductase: GMPR (103894350).
- Guanine => GMP. GMP + Diphosphate <=> Guanine + 5-Phospho-alpha-D-ribose 1-diphosphate (R01229, EC 2.4.2.8). Catalysed by hypoxanthine phosphoribosyltransferase: 103897317, HPRT1.
- GDP => GMP. GDP + H2O <=> GMP + Orthophosphate (R00328, EC 3.6.1.5, 3.6.1.6). Catalysed by apyrase: ENTPD8, 103902413, 103902414, ENTPD3, ENTPD1; ectonucleoside triphosphate diphosphohydrolase 5/6: ENTPD6 (103893478), ENTPD5 (103900106); soluble calcium-activated nucleotidase 1: CANT1 (103896887); ectonucleoside triphosphate diphosphohydrolase 4: ENTPD4 (103893808).
- dGTP => dGMP. dGTP + H2O <=> dGMP + Diphosphate (R01855, EC 3.6.1.-). Catalysed by XTP/dITP diphosphohydrolase: ITPA (103894017).
- dGMP <=> Deoxyguanosine. dGMP + H2O <=> Deoxyguanosine + Orthophosphate (R01968, EC 3.1.3.5, 3.1.3.89). Catalysed by 5'-nucleotidase: NT5C1A, NT5C2, NT5M, NT5C, 103893232, 103906704, 103908352; 5'-deoxynucleotidase: HDDC2; 5'-nucleotidase: NT5E.
- Deoxyguanosine <=> dGMP. ATP + Deoxyguanosine <=> ADP + dGMP (R01967, EC 2.7.1.113). Catalysed by deoxycitidine/deoxyadenosine/deoxyguanosine kinase: 103904400, DCK; deoxyguanosine kinase: DGUOK (103894432).
- dGMP <=> dGDP. ATP + dGMP <=> ADP + dGDP (R02090, EC 2.7.4.8). Catalysed by guanylate kinase: GUK1.
- N6-Succino-2-amino-2'-deoxyadenylate => dZMP. N6-Succino-2-amino-2'-deoxyadenylate <=> dZMP + Fumarate (R12851, EC 4.3.2.2). Catalysed by adenylosuccinate lyase: ADSL.
- dZMP => dZDP. dZMP + ATP <=> dZDP + ADP (R12852, EC 2.7.4.8). Catalysed by guanylate kinase: GUK1.
- dZDP => dZTP. dZDP + ATP <=> dZTP + ADP (R12853, EC 2.7.4.6). Catalysed by nucleoside-diphosphate kinase: NME3, 103898273, 103899247, 103899278, NME7, NME6.
- Deoxyguanosine <=> Guanine. Deoxyguanosine + Orthophosphate <=> Guanine + 2-Deoxy-D-ribose 1-phosphate (R01969, EC 2.4.2.1). Catalysed by purine-nucleoside phosphorylase: PNP.
- GTP => GDP. GTP + H2O <=> GDP + Orthophosphate (R00335, EC 3.6.1.5). Catalysed by apyrase: ENTPD8, 103902413, 103902414, ENTPD3, ENTPD1.
- GTP => GMP. GTP + H2O <=> GMP + Diphosphate (R00426, EC 3.6.1.9). Catalysed by ectonucleotide pyrophosphatase/phosphodiesterase family member 1/3: ENPP3, ENPP1.
- Guanosine 3'-diphosphate 5'-triphosphate <=> Guanosine 3',5'-bis(diphosphate). Guanosine 3'-diphosphate 5'-triphosphate + H2O <=> Guanosine 3',5'-bis(diphosphate) + Orthophosphate (R03409, EC 3.6.1.11). Catalysed by exopolyphosphatase: PRUNE1 (103900524).
- GTP => 3',5'-Cyclic GMP. GTP <=> 3',5'-Cyclic GMP + Diphosphate (R00434, EC 4.6.1.1, 4.6.1.2). Catalysed by adenylate cyclase 1: ADCY1; adenylate cyclase 2: ADCY2; adenylate cyclase 3: ADCY3; adenylate cyclase 5: ADCY5; adenylate cyclase 6: ADCY6; adenylate cyclase 7: ADCY7; adenylate cyclase 8: ADCY8; adenylate cyclase 9: ADCY9; guanylate cyclase soluble subunit alpha: GUCY1A1 (103902290), GUCY1A2 (103897011); guanylate cyclase soluble subunit beta: GUCY1B1 (103902291), 103905104; heat-stable enterotoxin receptor: GUCY2C (103907898); guanylate cyclase 2F: GUCY2F (103904626); atrial natriuretic peptide receptor 1: NPR1 (103893467); atrial natriuretic peptide receptor 2: NPR2 (103903928), 103904749.
- 3',5'-Cyclic GMP => GMP. 3',5'-Cyclic GMP + H2O <=> GMP (R01234, EC 3.1.4.17, 3.1.4.35). Catalysed by cGMP-inhibited 3',5'-cyclic phosphodiesterase B: PDE3B; dual 3',5'-cyclic-AMP and -GMP phosphodiesterase 11: PDE11A; calcium/calmodulin-dependent 3',5'-cyclic nucleotide phosphodiesterase: PDE1C, PDE1A; rod cGMP-specific 3',5'-cyclic phosphodiesterase subunit beta: PDE6B (103895128); cone cGMP-specific 3',5'-cyclic phosphodiesterase subunit alpha': PDE6C (103897662); retinal rod rhodopsin-sensitive cGMP 3',5'-cyclic phosphodiesterase subunit delta: PDE6D (103901480); retinal rod rhodopsin-sensitive cGMP 3',5'-cyclic phosphodiesterase subunit gamma: PDE6G (103902450); retinal cone rhodopsin-sensitive cGMP 3',5'-cyclic phosphodiesterase subunit gamma: PDE6H (103907839); high affinity cGMP-specific 3',5'-cyclic phosphodiesterase 9: PDE9A (103902014); cGMP-specific 3',5'-cyclic phosphodiesterase: PDE5A (103907234); cGMP-dependent 3',5'-cyclic phosphodiesterase: 103896987; cAMP and cAMP-inhibited cGMP 3',5'-cyclic phosphodiesterase 10: PDE10A; cGMP-inhibited 3',5'-cyclic phosphodiesterase A: PDE3A.
- GTP => P1,P4-Bis(5'-guanosyl) tetraphosphate. P1,P4-Bis(5'-guanosyl) tetraphosphate + H2O <=> GTP + GMP (R01232, EC 3.6.1.17). Catalysed by bis(5'-nucleosidyl)-tetraphosphatase: NUDT2.
- P1,P3-Bis(5'-adenosyl) triphosphate => ADP. P1,P3-Bis(5'-adenosyl) triphosphate + H2O <=> ADP + AMP (R00187, EC 3.6.1.29). Catalysed by bis(5'-adenosyl)-triphosphatase: FHIT (103903233); ectonucleotide pyrophosphatase/phosphodiesterase family member 4: ENPP4 (103906911).
- ITP => IDP. ITP + H2O <=> IDP + Orthophosphate (R00719, EC 3.6.1.5). Catalysed by apyrase: ENTPD8, 103902413, 103902414, ENTPD3, ENTPD1.
- IDP <=> ITP. ATP + IDP <=> ADP + ITP (R00722, EC 2.7.4.6). Catalysed by nucleoside-diphosphate kinase: NME3, 103898273, 103899247, 103899278, NME7, NME6; adenylate/nucleoside-diphosphate kinase: AK9.
- ITP => IMP. ITP + H2O <=> IMP + Diphosphate (R00720, EC 3.6.1.66). Catalysed by XTP/dITP diphosphohydrolase: ITPA.
- IDP => IMP. IDP + H2O <=> IMP + Orthophosphate (R00961, EC 3.6.1.5, 3.6.1.6). Catalysed by apyrase: ENTPD8, 103902413, 103902414, ENTPD3, ENTPD1; ectonucleoside triphosphate diphosphohydrolase 5/6: ENTPD6, ENTPD5; soluble calcium-activated nucleotidase 1: CANT1; ectonucleoside triphosphate diphosphohydrolase 4: ENTPD4.
- ADP-ribose => D-Ribose 5-phosphate. ADP-ribose + H2O <=> AMP + D-Ribose 5-phosphate (R01054, EC 3.6.1.13, 3.6.1.53). Catalysed by manganese-dependent ADP-ribose/CDP-alcohol diphosphatase: ADPRM (103899677); ADP-ribose diphosphatase / 8-oxo-dGDP phosphatase / ADP-D-ribose pyrophosphorylase: NUDT5 (103904125); ADP-ribose diphosphatase: NUDT9 (103899717).
- alpha-D-Ribose 1-phosphate <=> D-Ribose 5-phosphate (R01057, EC 5.4.2.2, 5.4.2.7). Catalysed by phosphoglucomutase: PGM1 (103905679); phosphoglucomutase / phosphopentomutase: PGM2 (103899646).
- P1,P4-Bis(5'-xanthosyl) tetraphosphate => XTP. P1,P4-Bis(5'-xanthosyl) tetraphosphate + H2O <=> XTP + Xanthosine 5'-phosphate (R02805, EC 3.6.1.17). Catalysed by bis(5'-nucleosidyl)-tetraphosphatase: NUDT2.
- XTP => Xanthosine 5'-phosphate. XTP + H2O <=> Xanthosine 5'-phosphate + Diphosphate (R02720, EC 3.6.1.66). Catalysed by XTP/dITP diphosphohydrolase: ITPA.
- dIDP <=> dITP. ATP + dIDP <=> ADP + dITP (R03530, EC 2.7.4.6). Catalysed by nucleoside-diphosphate kinase: NME3, 103898273, 103899247, 103899278, NME7, NME6; adenylate/nucleoside-diphosphate kinase: AK9.
- dITP => 2'-Deoxyinosine 5'-phosphate. dITP + H2O <=> 2'-Deoxyinosine 5'-phosphate + Diphosphate (R03531, EC 3.6.1.66). Catalysed by XTP/dITP diphosphohydrolase: ITPA.
- Sulfate => Adenylyl sulfate. ATP + Sulfate <=> Diphosphate + Adenylyl sulfate (R00529, EC 2.7.7.4). Catalysed by 3'-phosphoadenosine 5'-phosphosulfate synthase: PAPSS2 (103895506), PAPSS1 (103894231).
- Adenylyl sulfate => 3'-Phosphoadenylyl sulfate. ATP + Adenylyl sulfate <=> ADP + 3'-Phosphoadenylyl sulfate (R00509, EC 2.7.1.25). Catalysed by 3'-phosphoadenosine 5'-phosphosulfate synthase: PAPSS2, PAPSS1.

Compounds on the reference map, across all species
ATP; ADP; CO2; Ammonia; AMP; GDP; Glycine; DNA; GTP; RNA; Glyoxylate; 3'-Phosphoadenylyl sulfate; Adenosine 3',5'-bisphosphate; Sulfate; L-Glutamine; ITP; Urea; IDP; D-Ribose 5-phosphate; 5-Phospho-alpha-D-ribose 1-diphosphate; IMP; dATP; GMP; Adenine; Carbamoyl phosphate; dADP; Oxalate; Adenosine; Adenylyl sulfate; Guanine; Hypoxanthine; dGTP; HCO3-; Inosine; ADP-ribose; Deoxyguanosine; dAMP; dGDP; dGMP; Urate; Xanthine; Guanosine; Allantoate; Deoxyadenosine; 3',5'-Cyclic AMP; (S)-Ureidoglycolate; alpha-D-Ribose 1-phosphate; Xanthosine 5'-phosphate; XTP; Oxalureate; 3',5'-Cyclic GMP; Guanosine 3',5'-bis(diphosphate); P1,P4-Bis(5'-adenosyl)tetraphosphate; P1,P4-Bis(5'-guanosyl) tetraphosphate; dIDP; dITP; 3'-AMP; Oxamate; Xanthosine; (S)-Ureidoglycine; (R)(-)-Allantoin; (S)-Allantoin; 2',3'-Cyclic AMP; N-Formiminoglycine; 5-Phosphoribosylamine; Aminoimidazole ribotide; Adenosine tetraphosphate; Inosine 5'-tetraphosphate; N6-(1,2-Dicarboxyethyl)-AMP; 5'-Phosphoribosylglycinamide; 5-Amino-4-imidazolecarboxyamide; 5'-Phosphoribosyl-N-formylglycinamide; P1,P4-Bis(5'-xanthosyl) tetraphosphate; Guanosine 3'-diphosphate 5'-triphosphate; 2-(Formamido)-N1-(5'-phosphoribosyl)acetamidine; 1-(5'-Phosphoribosyl)-5-amino-4-imidazolecarboxamide; 1-(5'-Phosphoribosyl)-5-formamido-4-imidazolecarboxamide; 1-(5-Phospho-D-ribosyl)-5-amino-4-imidazolecarboxylate; 1-(5'-Phosphoribosyl)-5-amino-4-(N-succinocarboxamide)-imidazole; 5-Aminoimidazole; Deoxyinosine; Urate-3-ribonucleoside; 5-Ureido-4-imidazole carboxylate; 5-Amino-4-imidazole carboxylate; Acetyl adenylate; Guanosine 3'-phosphate; 2',3'-Cyclic GMP; Imidazolone; 2'-Deoxyinosine 5'-phosphate; P1,P3-Bis(5'-adenosyl) triphosphate; 5'-Benzoylphosphoadenosine; 5'-Butyrylphosphoinosine; 5-Hydroxyisourate; 5-Hydroxy-2-oxo-4-ureido-2,5-dihydro-1H-imidazole-5-carboxylate; 5-Carboxyamino-1-(5-phospho-D-ribosyl)imidazole; N6-Succino-2-amino-2'-deoxyadenylate; dZMP; dZDP; dZTP; 8-Hydroxyadenine; 2,8-Dihydroxyadenine

Modules complete in this genome
- Adenine ribonucleotide biosynthesis, IMP => ADP,ATP (M00049)
- Guanine ribonucleotide biosynthesis, IMP => GDP,GTP (M00050)
- Deoxyribonucleotide biosynthesis, ADP/GDP/CDP/UDP => dATP/dGTP/dCTP/dUTP (M00053)
- PRPP biosynthesis, ribose-5P => PRPP (M00005)
- Guanine ribonucleotide degradation, GMP => Urate (M00959)
- Adenine ribonucleotide degradation, AMP => Urate (M00958)

Related pathways
- Pentose phosphate pathway; Arginine biosynthesis; Alanine, aspartate and glutamate metabolism; Glycine, serine and threonine metabolism; Histidine metabolism; Glyoxylate and dicarboxylate metabolism; Thiamine metabolism; Riboflavin metabolism; Folate biosynthesis
